A KEGG organism pathway
Organism: Anaerohalosphaera lusitana (Prokaryotes > Bacteria > Planctomycetota > Anaerohalosphaera)
The steps and any description are KEGG's general ones. This genome's genes are matched to them by orthology.

Reactions
  1D-myo-Inositol 3-phosphate => myo-Inositol. 1D-myo-Inositol 3-phosphate + H2O <=> myo-Inositol + Orthophosphate (R01187, EC 3.1.3.25). Catalysed by myo-inositol-1(or 4)-monophosphatase: suhB_1 (STSP2_01696), suhB_2 (STSP2_02508).
  Inositol 1-phosphate => myo-Inositol. Inositol 1-phosphate + H2O <=> myo-Inositol + Orthophosphate (R01185, EC 3.1.3.25). Catalysed by myo-inositol-1(or 4)-monophosphatase: suhB_1, suhB_2.
  Glycerone phosphate => D-Glyceraldehyde 3-phosphate. D-Glyceraldehyde 3-phosphate <=> Glycerone phosphate (R01015, EC 5.3.1.1). Catalysed by triosephosphate isomerase (TIM): tpiA (STSP2_00358).
  myo-Inositol 4-phosphate => myo-Inositol. myo-Inositol 4-phosphate + H2O <=> myo-Inositol + Orthophosphate (R01186, EC 3.1.3.25). Catalysed by myo-inositol-1(or 4)-monophosphatase: suhB_1, suhB_2.

Name of this pathway: Inositol phosphate metabolism - Anaerohalosphaera lusitana
KEGG pathway alus00562
Class: Metabolism > Carbohydrate metabolism
